Organism: Nocardia alba. Proteins placed by automatic annotation (unreviewed entries).

Sub-pathway: UDP from UMP (UMPK route)
Step 1 of 1: UMP kinase (EC 2.7.4.22). Genes: pyrH (DFR71_0155, A0A4R1FW96)
  UMP + ATP = UDP + ADP [RHEA:24400]

Sub-pathway: CTP from UDP
Step 2 of 2: CTP synthase (glutamine hydrolyzing) (EC 6.3.4.2). Genes: pyrG (DFR71_6316, A0A4R1FAE8)
  UTP + L-glutamine + ATP + H2O = CTP + L-glutamate + ADP + phosphate + 2 H(+) [RHEA:26426]
  L-glutamine + H2O = L-glutamate + NH4(+) [RHEA:15889]
  UTP + NH4(+) + ATP = CTP + ADP + phosphate + 2 H(+) [RHEA:16597]

Pathway: CTP biosynthesis via de novo pathway (pyrimidine metabolism) in Nocardia alba.
